# Tryptophan metabolism - Acinetobacter cumulans
KEGG pathway acum00380
Organism: Acinetobacter cumulans (Prokaryotes > Bacteria > other Gammaproteobacteria > Acinetobacter)
Projected from a reference pathway through KEGG orthologs, so not all of it need apply to this organism.
Class: Metabolism > Amino acid metabolism

## Reactions
- 3-Hydroxyanthranilate => Cinnavalininate. 2 3-Hydroxyanthranilate + 4 Oxygen <=> Cinnavalininate + 2 Superoxide + 2 Hydrogen peroxide + 2 H+ (R02670, EC 1.11.1.21, 1.11.1.6). Catalysed by catalase: C9E88_004685; catalase-peroxidase: katG (C9E88_006090).
- (Indol-3-yl)acetamide => Indole-3-acetate. (Indol-3-yl)acetamide + H2O <=> Indole-3-acetate + Ammonia (R03096, EC 3.5.1.4). Catalysed by amidase: C9E88_011815, C9E88_015320.
- 2-Oxoadipate => Glutaryl-CoA. 2-Oxoadipate + CoA + NAD+ <=> Glutaryl-CoA + CO2 + NADH + H+ (R01933, EC 1.2.1.-). Catalysed by dihydrolipoyl dehydrogenase: C9E88_001595, lpdA (C9E88_008320); 2-oxoglutarate dehydrogenase E2 component (dihydrolipoamide succinyltransferase): odhB (C9E88_008315).
- Crotonoyl-CoA => (S)-3-Hydroxybutanoyl-CoA. (S)-3-Hydroxybutanoyl-CoA <=> Crotonoyl-CoA + H2O (R03026, EC 4.2.1.17). Catalysed by 3-hydroxyacyl-CoA dehydrogenase / enoyl-CoA hydratase / 3-hydroxybutyryl-CoA epimerase: C9E88_000690; 3-hydroxyacyl-CoA dehydrogenase / enoyl-CoA hydratase / 3-hydroxybutyryl-CoA epimerase / enoyl-CoA isomerase: fadB (C9E88_005355).
- (S)-3-Hydroxybutanoyl-CoA => Acetoacetyl-CoA. (S)-3-Hydroxybutanoyl-CoA + NAD+ <=> Acetoacetyl-CoA + NADH + H+ (R01975, EC 1.1.1.35). Catalysed by 3-hydroxyacyl-CoA dehydrogenase / enoyl-CoA hydratase / 3-hydroxybutyryl-CoA epimerase: C9E88_000690; 3-hydroxyacyl-CoA dehydrogenase / enoyl-CoA hydratase / 3-hydroxybutyryl-CoA epimerase / enoyl-CoA isomerase: fadB.
- Acetoacetyl-CoA => Acetyl-CoA. 2 Acetyl-CoA <=> CoA + Acetoacetyl-CoA (R00238, EC 2.3.1.9). Catalysed by acetyl-CoA C-acetyltransferase: C9E88_000645, C9E88_000685, C9E88_012505, C9E88_013475.
